Ligand: Pag.B03G000601.1.v3.1
Organism: Populus alba x Populus glandulosa

Receptors in cell-cell communication lists:
Pag.A04G000338.1.v3.1: listed by PlantPhoneDB; from orthologs
Pag.A08G001118.2.v3.1: listed by PlantPhoneDB; from orthologs
Pag.B04G000315.1.v3.1: listed by PlantPhoneDB; from orthologs
Pag.B08G001063.2.v3.1: listed by PlantPhoneDB; from orthologs